Peptidoglycan recycling in Mesorhizobium kowhaii

Class: Cell wall biogenesis. Proteins placed by automatic annotation (unreviewed entries).

Member: anhydro-N-acetylmuramic acid kinase (EC 2.7.1.170). Genes: anmK (B5V02_26175, A0A2W7BXG4)
  1,6-anhydro-N-acetyl-beta-muramate + ATP + H2O = N-acetyl-D-muramate 6-phosphate + ADP + H(+) [RHEA:24952]
Member: N-acetylmuramic acid 6-phosphate etherase (EC 4.2.1.126). Genes: murQ (B5V02_26145, A0A2W7BY48)
  N-acetyl-D-muramate 6-phosphate + H2O = N-acetyl-D-glucosamine 6-phosphate + (R)-lactate [RHEA:26410]
